Organism: Sporolactobacillus shoreae. Proteins placed by automatic annotation (unreviewed entries).

Sub-pathway: D-alanine from L-alanine
Step 1 of 1: alanine racemase (EC 5.1.1.1). Genes: alr (E4665_10775, A0A4Z0GPM0)
  L-alanine = D-alanine [RHEA:20249]

Pathway: D-alanine biosynthesis (amino-acid biosynthesis) in Sporolactobacillus shoreae.
